Tricarboxylic acid cycle in Sphingomonas crocodyli

Class: Carbohydrate metabolism. Proteins placed by automatic annotation (unreviewed entries).

Sub-pathway: isocitrate from oxaloacetate
Step 1 of 2: citrate synthase (unknown stereospecificity) (EC 2.3.3.16); citrate (Si)-synthase (EC 2.3.3.1). Genes: gltA (EOD43_00425, A0A437M4B1)
  oxaloacetate + acetyl-CoA + H2O = citrate + CoA + H(+) [RHEA:16845]
Step 2 of 2: aconitate hydratase (EC 4.2.1.3); 2-methylisocitrate dehydratase (EC 4.2.1.99). Genes: acnA (EOD43_01940, A0A437M4V9)
  citrate = D-threo-isocitrate [RHEA:10336]
  (2S,3R)-3-hydroxybutane-1,2,3-tricarboxylate = 2-methyl-cis-aconitate + H2O [RHEA:17941]

Sub-pathway: succinate from succinyl-CoA (ligase route)
Step 1 of 1: succinate--CoA ligase (ADP-forming) (EC 6.2.1.5); succinate--CoA ligase (GDP-forming) (EC 6.2.1.4). Genes: sucD (EOD43_12045, A0A437MA73)
  succinate + ATP + CoA = succinyl-CoA + ADP + phosphate [RHEA:17661]
  GTP + succinate + CoA = succinyl-CoA + GDP + phosphate [RHEA:22120]
Step 1 of 1: succinate--CoA ligase (ADP-forming) (EC 6.2.1.5); succinate--CoA ligase (GDP-forming) (EC 6.2.1.4); malate--CoA ligase (EC 6.2.1.9). Genes: sucC (EOD43_02820, A0A437M5U6)
  succinate + ATP + CoA = succinyl-CoA + ADP + phosphate [RHEA:17661]
  GTP + succinate + CoA = succinyl-CoA + GDP + phosphate [RHEA:22120]
  (S)-malate + ATP + CoA = (S)-malyl-CoA + ADP + phosphate [RHEA:26193]

Sub-pathway: fumarate from succinate (eukaryal route)
Step 1 of 1: succinate dehydrogenase (EC 1.3.5.1). Genes: EOD43_08520 (A0A437M845), EOD43_12070 (A0A437MA75)
  a quinone + succinate = fumarate + a quinol [RHEA:40523]

Sub-pathway: (S)-malate from fumarate
Step 1 of 1: fumarate hydratase (EC 4.2.1.2). Genes: fumC (EOD43_01290, A0A437M4I4)
  (S)-malate = fumarate + H2O [RHEA:12460]

Not placed at a step:
Other members. Genes: sdhD (EOD43_08515, A0A437M8A2)
